Galactose metabolism - Tenacibaculum todarodis
KEGG pathway ten00052
Organism: Tenacibaculum todarodis (Prokaryotes > Bacteria > Bacteroidota > Tenacibaculum)
Genes are placed on KEGG's reference pathway by orthology. The organism may not use every step.
Only part of this genome's gene assignments is listed here.
Class: Metabolism > Carbohydrate metabolism

Reactions:
  UDP-alpha-D-galactose <=> UDP-glucose. UDP-glucose <=> UDP-alpha-D-galactose (R00291, EC 5.1.3.2). Catalysed by UDP-glucose 4-epimerase: LPB136_07825.
  D-Tagatose 6-phosphate <=> D-Tagatose 1,6-bisphosphate. D-Tagatose 6-phosphate + ATP <=> D-Tagatose 1,6-bisphosphate + ADP (R03236, EC 2.7.1.11). Catalysed by 6-phosphofructokinase 1: LPB136_06010.
  D-Tagatose 6-phosphate <=> D-Tagatose 1,6-bisphosphate. CTP + D-Tagatose 6-phosphate <=> CDP + D-Tagatose 1,6-bisphosphate (R03237, EC 2.7.1.11). Catalysed by 6-phosphofructokinase 1: LPB136_06010.
  D-Tagatose 6-phosphate <=> D-Tagatose 1,6-bisphosphate. UTP + D-Tagatose 6-phosphate <=> UDP + D-Tagatose 1,6-bisphosphate (R03238, EC 2.7.1.11). Catalysed by 6-phosphofructokinase 1: LPB136_06010.
  D-Tagatose 6-phosphate <=> D-Tagatose 1,6-bisphosphate. ITP + D-Tagatose 6-phosphate <=> IDP + D-Tagatose 1,6-bisphosphate (R03239, EC 2.7.1.11). Catalysed by 6-phosphofructokinase 1: LPB136_06010.
  D-Glucose 1-phosphate <=> alpha-D-Glucose 6-phosphate (R00959, EC 5.4.2.2). Catalysed by phosphoglucomutase: LPB136_02975.
